Organism: Natronorubrum thiooxidans. Proteins placed by automatic annotation (unreviewed entries).

Sub-pathway: L-tryptophan from chorismate
Step 1 of 5: anthranilate synthase (EC 4.1.3.27). Genes: trpE (SAMN05421752_103110, A0A1N7E153), SAMN05421752_10999 (A0A1N7G120), SAMN05421752_11343 (A0A1N7GLK8)
  chorismate + L-glutamine = anthranilate + pyruvate + L-glutamate + H(+) [RHEA:21732]
Step 2 of 5: anthranilate phosphoribosyltransferase (EC 2.4.2.18). Genes: trpD (SAMN05421752_103108, A0A1N7E116)
  N-(5-phospho-beta-D-ribosyl)anthranilate + diphosphate = 5-phospho-alpha-D-ribose 1-diphosphate + anthranilate [RHEA:11768]
Step 3 of 5: phosphoribosylanthranilate isomerase (EC 5.3.1.24). Genes: trpF (SAMN05421752_103109, A0A1N7E139)
  N-(5-phospho-beta-D-ribosyl)anthranilate = 1-(2-carboxyphenylamino)-1-deoxy-D-ribulose 5-phosphate [RHEA:21540]
Step 4 of 5: indole-3-glycerol-phosphate synthase (EC 4.1.1.48). Genes: trpC (SAMN05421752_10652, A0A1N7F7S6)
  1-(2-carboxyphenylamino)-1-deoxy-D-ribulose 5-phosphate + H(+) = (1S,2R)-1-C-(indol-3-yl)glycerol 3-phosphate + CO2 + H2O [RHEA:23476]
Step 5 of 5: tryptophan synthase (EC 4.2.1.20). Genes: trpB (SAMN05421752_10651, A0A1N7F7G3), trpA (SAMN05421752_10650, A0A1N7F7T1), trpB (SAMN05421752_11274, A0A1N7GHK4)
  (1S,2R)-1-C-(indol-3-yl)glycerol 3-phosphate + L-serine = D-glyceraldehyde 3-phosphate + L-tryptophan + H2O [RHEA:10532]

Not placed at a step:
Member: isochorismate synthase (EC 5.4.4.2). Genes: SAMN05421752_103245 (A0A1N7E6C1)
  chorismate = isochorismate [RHEA:18985]

Pathway: L-tryptophan biosynthesis (amino-acid biosynthesis) in Natronorubrum thiooxidans.
